Organism: Mus musculus (translated from human by orthology)
Evidence: text mining, prediction, high-throughput screens or automatic expansion of pathway diagrams; not curated as such by hand

Text-mined or predicted regulation:
1. Transcription factors without a cited paper, each regulates transcription of [this gene product]: Ctcf [ENCODE-proximal, PAZAR, DoRothEA confidence D]; Mitf [PAZAR, DoRothEA confidence D]

Target: Wfdc10
Identifier: Q3V2J9